Subunit: GALNT7
Organism: Homo sapiens

Predicted complexes listed under this subunit:
- GALNT7, CHPF, TTC13 [hu.MAP]